Organism: Aporhodopirellula rubra. Proteins placed by automatic annotation (unreviewed entries).

Sub-pathway: isopentenyl diphosphate from 1-deoxy-D-xylulose 5-phosphate
Step 1 of 6: 1-deoxy-D-xylulose-5-phosphate reductoisomerase (EC 1.1.1.267). Genes: dxr (FHS27_006140, A0A7W5H990)
  2-C-methyl-D-erythritol 4-phosphate + NADP(+) = 1-deoxy-D-xylulose 5-phosphate + NADPH + H(+) [RHEA:13717]
Step 2 of 6: 2-C-methyl-D-erythritol 4-phosphate cytidylyltransferase (EC 2.7.7.60). Genes: ispD (FHS27_005671, A0A7W5E433)
  2-C-methyl-D-erythritol 4-phosphate + CTP + H(+) = 4-CDP-2-C-methyl-D-erythritol + diphosphate [RHEA:13429]
Step 3 of 6: 4-(cytidine 5'-diphospho)-2-C-methyl-D-erythritol kinase (EC 2.7.1.148). Genes: ispE (FHS27_003837, A0A7W5E0P9)
  4-CDP-2-C-methyl-D-erythritol + ATP = 4-CDP-2-C-methyl-D-erythritol 2-phosphate + ADP + H(+) [RHEA:18437]
Step 4 of 6: 2-C-methyl-D-erythritol 2,4-cyclodiphosphate synthase (EC 4.6.1.12). Genes: ispF (FHS27_002400, A0A7W5H5U0)
  4-CDP-2-C-methyl-D-erythritol 2-phosphate = 2-C-methyl-D-erythritol 2,4-cyclic diphosphate + CMP [RHEA:23864]
Step 5 of 6: (E)-4-hydroxy-3-methylbut-2-enyl-diphosphate synthase (flavodoxin) (EC 1.17.7.3). Genes: ispG (FHS27_001682, A0A7W5DWL4)
  (2E)-4-hydroxy-3-methylbut-2-enyl diphosphate + oxidized [flavodoxin] + H2O + 2 H(+) = 2-C-methyl-D-erythritol 2,4-cyclic diphosphate + reduced [flavodoxin] [RHEA:43604]
Step 6 of 6: 4-hydroxy-3-methylbut-2-enyl diphosphate reductase (EC 1.17.7.4). Genes: ispH (FHS27_004356, A0A7W5E2E0)
  isopentenyl diphosphate + 2 oxidized [2Fe-2S]-[ferredoxin] + H2O = (2E)-4-hydroxy-3-methylbut-2-enyl diphosphate + 2 reduced [2Fe-2S]-[ferredoxin] + 2 H(+) [RHEA:24488]
  dimethylallyl diphosphate + 2 oxidized [2Fe-2S]-[ferredoxin] + H2O = (2E)-4-hydroxy-3-methylbut-2-enyl diphosphate + 2 reduced [2Fe-2S]-[ferredoxin] + 2 H(+) [RHEA:24825]

Pathway: isopentenyl diphosphate biosynthesis via DXP pathway (isoprenoid biosynthesis) in Aporhodopirellula rubra.
